One subsystem of 2126346.6 (emmamglass/ProbioticsAndWomensHealth), a genome-scale metabolic model of Peterkaempfera bronchialis: 6 reactions and 6 genes.
The model file names no subsystems; reactions are grouped by the subsystem or pathway that their identifiers have in BiGG, VMH, KEGG or MetaCyc, so a group may be only a fragment of its pathway.
The model names genes by KEGG entries, such as salj:SMD11_0348. These are probably homologs, not this organism's own genes.

1. (S,S)-Butane-2,3-diol:NAD+ oxidoreductase, EC 1.1.1.76
   (S,S)-2,3-Butanediol + NAD <=> NADH + H+ + ACTN  (cytosol)
   Genes: salj:SMD11_0348 or cmb:CSW64_18790

2. Acetoin:NAD+ oxidoreductase, EC 1.1.1.-, 1.1.1.304, 1.1.1.5
   ACTN + NAD <=> DTYL + NADH + H+  (cytosol)
   Genes: salj:SMD11_0348 or cmb:CSW64_18790

3. butanal dehydrogenase, EC 1.2.1.10, 1.2.1.57, 1.2.1.87
   Butanal + NAD + CoA <=> NADH + H+ + Butyryl-CoA  (cytosol)
   Genes: stri:C7M71_005335

4. Acetoacetate:CoA ligase (AMP-forming), EC 6.2.1.16
   ATP + CoA + Acetoacetate => PPi + AMP + H+ + Acetoacetyl-CoA  (cytosol)
   Genes: stri:C7M71_003180

5. Maleate cis-trans-isomerase, EC 5.2.1.1
   Maleate <=> Fumarate  (cytosol)
   Genes: stri:C7M71_018270

6. RXN-8889, EC 2.8.3.-
   4-Hydroxybutanoate + Acetyl-CoA <=> 4-Hydroxybutyryl-CoA + Acetate  (cytosol)
   Genes: sals:SLNWT_0068

Genes: salj:SMD11_0348, cmb:CSW64_18790, stri:C7M71_005335, stri:C7M71_003180, stri:C7M71_018270, sals:SLNWT_0068

Subsystem: Butanoate metabolism